One subsystem of AGORA2 Coprococcus eutactus ERR1204040, a genome-scale metabolic model of Coprococcus eutactus ERR1204040, version 2.01: 10 reactions and 10 genes.

1. ATP phosphoribosyltransferase, EC 2.4.2.17
   ATP + 5-Phospho-alpha-D-ribose 1-diphosphate → Diphosphate + 1-(5-Phosphoribosyl)-ATP  (cytosol)
   Genes: ERR1204040.contigs.RAST.CDS.2450 or (unknown gene and ERR1204040.contigs.RAST.CDS.2449)
   MetaNetX MNXR68424

2. phosphoribosyl-ATP pyrophosphatase, EC 3.6.1.31
   Water + 1-(5-Phosphoribosyl)-ATP → proton + Diphosphate + 1-(5-Phosphoribosyl)-AMP  (cytosol)
   Genes: ERR1204040.contigs.RAST.CDS.2453 and ERR1204040.contigs.RAST.CDS.2453
   MetaNetX MNXR4426

3. phosphoribosyl-AMP cyclohydrolase, EC 3.5.4.19
   Water + 1-(5-Phosphoribosyl)-AMP → 1-(5-Phosphoribosyl)-5-[(5-phosphoribosylamino)methylideneamino]imidazole-4-carboxamide  (cytosol)
   Genes: ERR1204040.contigs.RAST.CDS.2453 and ERR1204040.contigs.RAST.CDS.2453
   MetaNetX MNXR4424

4. 1-(5-phosphoribosyl)-5-[(5-phosphoribosylamino)methylideneamino)imidazole-4-carboxamide isomerase, EC 5.3.1.16
   1-(5-Phosphoribosyl)-5-[(5-phosphoribosylamino)methylideneamino]imidazole-4-carboxamide ⇌ 5-[(5-phospho-1-deoxyribulos-1-ylamino)methylideneamino]-1-(5-phosphoribosyl)imidazole-4-carboxamide  (cytosol)
   Genes: ERR1204040.contigs.RAST.CDS.2097 or ERR1204040.contigs.RAST.CDS.2453
   MetaNetX MNXR4439

5. Imidazole-glycerol-3-phosphate synthase, EC 2.4.2.-
   L-glutamine + 5-[(5-phospho-1-deoxyribulos-1-ylamino)methylideneamino]-1-(5-phosphoribosyl)imidazole-4-carboxamide → 5-Amino-1-(5-Phospho-D-ribosyl)imidazole-4-carboxamide + D-erythro-1-(Imidazol-4-yl)glycerol 3-phosphate + L-glutamate + proton  (cytosol)
   Genes: ERR1204040.contigs.RAST.CDS.2358 and ERR1204040.contigs.RAST.CDS.2359
   MetaNetX MNXR31741

6. imidazoleglycerol-phosphate dehydratase, EC 4.2.1.19
   D-erythro-1-(Imidazol-4-yl)glycerol 3-phosphate → Water + 3-(Imidazol-4-yl)-2-oxopropyl phosphate  (cytosol)
   Genes: ERR1204040.contigs.RAST.CDS.2452
   MetaNetX MNXR3090

7. Histidinol-phosphate aminotransferase (EC 2.6.1.9)
   2-Oxoglutarate + L-Histidinol phosphate ⇌ L-glutamate + 3-(Imidazol-4-yl)-2-oxopropyl phosphate  (cytosol)
   Genes: ERR1204040.contigs.RAST.CDS.2707 and unknown gene
   MetaNetX MNXR31722

8. histidinol-phosphatase, EC 3.1.3.15
   Water + L-Histidinol phosphate → L-Histidinol + hydrogenphosphate  (cytosol)
   Genes: ERR1204040.contigs.RAST.CDS.2582
   MetaNetX MNXR2969

9. L-histidinol:NAD+ oxidoreductase
   L-Histidinol + Nicotinamide adenine dinucleotide ⇌ proton + L-Histidinal + Nicotinamide adenine dinucleotide - reduced  (cytosol)
   Genes: ERR1204040.contigs.RAST.CDS.2451
   MetaNetX MNXR58251

10. L-histidinal:NAD+ oxidoreductase
   Water + L-Histidinal + Nicotinamide adenine dinucleotide → 2 proton + L-histidine + Nicotinamide adenine dinucleotide - reduced  (cytosol)
   Genes: ERR1204040.contigs.RAST.CDS.2451
   MetaNetX MNXR59227

Genes: ERR1204040.contigs.RAST.CDS.2450, ERR1204040.contigs.RAST.CDS.2449, ERR1204040.contigs.RAST.CDS.2451, ERR1204040.contigs.RAST.CDS.2582, ERR1204040.contigs.RAST.CDS.2707, ERR1204040.contigs.RAST.CDS.2358, ERR1204040.contigs.RAST.CDS.2359, ERR1204040.contigs.RAST.CDS.2452, ERR1204040.contigs.RAST.CDS.2453, ERR1204040.contigs.RAST.CDS.2097

Subsystem: Histidine metabolism